Fructose and mannose metabolism in Lysinibacillus sphaericus OT4b49
Subsystem of AGORA2 Lysinibacillus sphaericus OT4b49, a genome-scale metabolic model of Lysinibacillus sphaericus OT4b49, version 2.01. It holds 3 reactions and 8 genes.
Reactions are grouped by the subsystem they have in other AGORA2 strains.

1. D-Fructose 1-Phosphate D-Glyceraldehyde-3-Phosphate-Lyase (FBA2), EC 4.1.2.13
   D-Fructose 1-phosphate <-> Dihydroxyacetone phosphate + D-Glyceraldehyde  (cytoplasm)
   Genes: Lysinibacillus_sphaericus_OT4b49__.RAST.CDS.4499
   Rhea 30854; KEGG R02568; MetaNetX MNXR99460

2. Hexokinase (D-Fructose:ATP) (HEX7), EC 2.7.1.1, 2.7.1.4
   ATP + D-Fructose -> ADP + D-Fructose 6-phosphate + H+  (cytoplasm)
   Genes: Lysinibacillus_sphaericus_OT4b49__.RAST.CDS.4176 or Lysinibacillus_sphaericus_OT4b49__.RAST.CDS.1078
   KEGG R00867; MetaNetX MNXR100614

3. Mannose-6-Phosphate Isomerase (MAN6PI), EC 5.3.1.8
   D-Mannose 6-phosphate <-> D-Fructose 6-phosphate  (cytoplasm)
   Genes: Lysinibacillus_sphaericus_OT4b49__.RAST.CDS.696 or Lysinibacillus_sphaericus_OT4b49__.RAST.CDS.1461 or Lysinibacillus_sphaericus_OT4b49__.RAST.CDS.1685 or Lysinibacillus_sphaericus_OT4b49__.RAST.CDS.1686 or Lysinibacillus_sphaericus_OT4b49__.RAST.CDS.3787
   KEGG R01819; MetaNetX MNXR101382